16S rRNA modification in Methylophilus TWE2

Genome GCF_001183865.1 (Betaproteobacteria); 11 of 16 orthologous groups present.

- RsmA, 16S rRNA A1518 and A1519 N6-dimethyltransferase RsmA/KsgA/DIM1 (COG0030; EC 2.1.1.182): ACJ67_RS10120 (WP_049638972.1, 254 aa)
- RsmB, 16S rRNA C967 or C1407 C5-methylase, RsmB/RsmF family (COG0144; EC 2.1.1.176): ACJ67_RS01815 (WP_049637641.1, 428 aa), ACJ67_RS13220 (WP_049639470.1, 425 aa)
- RsmD, 16S rRNA G966 N2-methylase RsmD (COG0742; EC 2.1.1.171): ACJ67_RS04555 (WP_049638063.1, 190 aa)
- RsmE, 16S rRNA U1498 N3-methylase RsmE (COG1385; EC 2.1.1.193): ACJ67_RS12405 (WP_049639933.1, 244 aa)
- RsmG, 16S rRNA G527 N7-methylase RsmG (COG0357; EC 2.1.1.170): ACJ67_RS14445 (WP_156171695.1, 208 aa)
- RmsH, 16S rRNA C1402 N4-methylase RsmH (COG0275; EC 2.1.1.199): ACJ67_RS12550 (WP_049639363.1, 329 aa)
- RsmI, 16S rRNA C1402 (ribose-2'-O) methylase RsmI (COG0313; EC 2.1.1.198): ACJ67_RS07245 (WP_049638500.1, 236 aa), ACJ67_RS12585 (WP_049639367.1, 282 aa)
- RimM, 16S rRNA maturation factor RimM (COG0806): ACJ67_RS12960 (WP_197080626.1, 178 aa)
- RsuA, 16S rRNA U516 or 23S rRNA U2605 pseudouridylate synthase RsuA (COG1187; EC 5.4.99.19): ACJ67_RS05185 (WP_049638158.1, 368 aa), ACJ67_RS10030 (WP_049638958.1, 183 aa), ACJ67_RS10500 (WP_049639885.1, 238 aa), ACJ67_RS14265 (WP_049639640.1, 364 aa)
- YbeY, 16S rRNA maturation RNase YbeY (COG0319): ACJ67_RS11280 (WP_049639148.1, 144 aa)
- RlmE, 16S rRNA U1369 methylase RlmE/FtsJ (COG0293): ACJ67_RS09860 (WP_049638929.1, 206 aa)
Not found in this genome: RsmC (COG2813), IMP4 (COG2136), Nop10 (COG2260), Tsr3 (COG2042), GAR1 (COG3277)
